# Lipid metabolism > phytosterol biosynthesis

Organism: Eragrostis curvula
Source: MapMan bin assignment (PLAZA 5.0)

Lipid metabolism > phytosterol biosynthesis > plant sterol pathway (27):
EJB05_31737, EJB05_32559, EJB05_27390, EJB05_51742, EJB05_40882, EJB05_11757, EJB05_28266, EJB05_51750, EJB05_44130, EJB05_32018, EJB05_56542, EJB05_32567, EJB05_32565, EJB05_51749, EJB05_44090, EJB05_52220, EJB05_13529, EJB05_21842, EJB05_21844, EJB05_27389, EJB05_27020, EJB05_32017, EJB05_13592, EJB05_12253, EJB05_24605,
EJB05_32030, EJB05_21732

Lipid metabolism > phytosterol biosynthesis > phytosterol C4-demethylation complex (25):
EJB05_00073, EJB05_01490, EJB05_05233, EJB05_05235, EJB05_05246, EJB05_06164, EJB05_08309, EJB05_15093, EJB05_15094, EJB05_15120, EJB05_15148, EJB05_15176, EJB05_15636, EJB05_22114, EJB05_22115, EJB05_22126, EJB05_22127, EJB05_22129, EJB05_23515, EJB05_25641, EJB05_28508, EJB05_33624, EJB05_42355, EJB05_53108, EJB05_56416

Lipid metabolism > phytosterol biosynthesis > phytosterol glycosylation (4):
EJB05_47069 EJB05_12899 EJB05_18319 EJB05_52940

Lipid metabolism > phytosterol biosynthesis > phytosterol esterification (15):
EJB05_17667, EJB05_19226, EJB05_21775, EJB05_21776, EJB05_32389, EJB05_37597, EJB05_40346, EJB05_40347, EJB05_40352, EJB05_40353, EJB05_40362, EJB05_40368, EJB05_40371, EJB05_40372, EJB05_50262

Lipid metabolism > phytosterol biosynthesis > phytosterol homeostasis (1):
EJB05_05325

Identifier: 5.5
Parent bin: Lipid metabolism
Child terms with annotated genes: Lipid metabolism > phytosterol biosynthesis > plant sterol pathway (27); Lipid metabolism > phytosterol biosynthesis > phytosterol C4-demethylation complex (25); Lipid metabolism > phytosterol biosynthesis > phytosterol glycosylation (4); Lipid metabolism > phytosterol biosynthesis > phytosterol esterification (15); Lipid metabolism > phytosterol biosynthesis > phytosterol homeostasis (1)
